Organism: Mus musculus (translated from human by orthology)

Regulation collected from pathway and interaction resources:
1. Ar (Androgen receptor) regulates transcription of [this gene product] [HTRIdb; PMID 20610535]

Target: Ctsw
Identifier: P56203
Protein name: Cathepsin W